Organism: Phreatobacter aquaticus. Proteins placed by automatic annotation (unreviewed entries).

Sub-pathway: protein N(6)-(lipoyl)lysine from octanoyl-[acyl-carrier-protein]
Step 1 of 2: lipoyl(octanoyl) transferase (EC 2.3.1.181). Genes: lipB (E8L99_15420, A0A4D7QM31)
  octanoyl-[ACP] + L-lysyl-[protein] = N(6)-octanoyl-L-lysyl-[protein] + holo-[ACP] + H(+) [RHEA:17665]
Step 2 of 2: lipoyl synthase (EC 2.8.1.8). Genes: lipA (E8L99_17815, A0A4D7QU36)
  [[Fe-S] cluster scaffold protein carrying a second [4Fe-4S](2+) cluster] + N(6)-octanoyl-L-lysyl-[protein] + 2 oxidized [2Fe-2S]-[ferredoxin] + 2 S-adenosyl-L-methionine + 4 H(+) = [[Fe-S] cluster scaffold protein] + N(6)-[(R)-dihydrolipoyl]-L-lysyl-[protein] + 4 Fe(3+) + 2 hydrogen sulfide + 2 5'-deoxyadenosine + 2 L-methionine + 2 reduced [2Fe-2S]-[ferredoxin] [RHEA:16585]

Pathway: protein lipoylation via endogenous pathway (protein modification) in Phreatobacter aquaticus.
